Clusters of the STRING functional association network
Organism: Eucalyptus grandis

Mixed, incl. Flavone and flavonol biosynthesis, and Flavonol synthase activity: EUGRSUZ_L00738, EUGRSUZ_J00685, EUGRSUZ_J01153, EUGRSUZ_J01152, EUGRSUZ_J02430, EUGRSUZ_G03138, EUGRSUZ_F00140, EUGRSUZ_F01589, EUGRSUZ_F03293, EUGRSUZ_F03761, EUGRSUZ_F03816, EUGRSUZ_F03763, EUGRSUZ_E01689, EUGRSUZ_D00858, EUGRSUZ_D00689, EUGRSUZ_D01945, EUGRSUZ_C00191, EUGRSUZ_B00578, EUGRSUZ_B00582, EUGRSUZ_B00580, EUGRSUZ_B02410, EUGRSUZ_B03742, EUGRSUZ_B03746, EUGRSUZ_B04003, EUGRSUZ_A02964
Mixed, incl. Flavone and flavonol biosynthesis, and Flavonol synthase activity: EUGRSUZ_L00738, EUGRSUZ_J00685, EUGRSUZ_J01153, EUGRSUZ_J01152, EUGRSUZ_J02430, EUGRSUZ_G03138, EUGRSUZ_F00140, EUGRSUZ_F01589, EUGRSUZ_F03761, EUGRSUZ_F03816, EUGRSUZ_F03763, EUGRSUZ_E01689, EUGRSUZ_D01945, EUGRSUZ_C00191, EUGRSUZ_B00578, EUGRSUZ_B00582, EUGRSUZ_B00580, EUGRSUZ_B02410, EUGRSUZ_B03742, EUGRSUZ_B03746
Flavone and flavonol biosynthesis, and Flavonol synthase activity: EUGRSUZ_L00738, EUGRSUZ_J00685, EUGRSUZ_J02430, EUGRSUZ_G03138, EUGRSUZ_F01589, EUGRSUZ_F03761, EUGRSUZ_F03763, EUGRSUZ_E01689, EUGRSUZ_D01945, EUGRSUZ_B00578, EUGRSUZ_B00582, EUGRSUZ_B00580, EUGRSUZ_B02410, EUGRSUZ_B03742, EUGRSUZ_B03746
Flavone and flavonol biosynthesis, and Flavonol synthase activity: EUGRSUZ_L00738, EUGRSUZ_J00685, EUGRSUZ_J02430, EUGRSUZ_F01589, EUGRSUZ_E01689, EUGRSUZ_D01945, EUGRSUZ_B00578, EUGRSUZ_B00580, EUGRSUZ_B03742, EUGRSUZ_B03746
Flavone and flavonol biosynthesis, and Anthocyanin-containing compound biosynthetic process: EUGRSUZ_J00685, EUGRSUZ_J02430, EUGRSUZ_F01589, EUGRSUZ_D01945, EUGRSUZ_B03746
Anthocyanin biosynthesis, and Anthocyanidin reductase activity: EUGRSUZ_F03293, EUGRSUZ_D00858, EUGRSUZ_D00689, EUGRSUZ_B04003, EUGRSUZ_A02964
Mixed, incl. Cytochrome b561 and DOMON domain-containing protein, and Universal stress protein A-like protein, plant: EUGRSUZ_K02076, EUGRSUZ_K02477, EUGRSUZ_K03009, EUGRSUZ_J01857, EUGRSUZ_I01017, EUGRSUZ_G02397, EUGRSUZ_F02859, EUGRSUZ_E03916, EUGRSUZ_B00513, EUGRSUZ_A00381, EUGRSUZ_A01061
Mixed, incl. Cytochrome b561 and DOMON domain-containing protein, and Lignin degradation: EUGRSUZ_K02477, EUGRSUZ_K03009, EUGRSUZ_J01857, EUGRSUZ_G02397, EUGRSUZ_F02859, EUGRSUZ_E03916
O-methyltransferase domain, and Lysine methyltransferase: EUGRSUZ_L02242, EUGRSUZ_L01645, A0A058ZTT8, EUGRSUZ_L01146, EUGRSUZ_K00330, EUGRSUZ_K00953, EUGRSUZ_K00950, EUGRSUZ_K01374, A0A059A1C3, EUGRSUZ_K01696, EUGRSUZ_K02332, EUGRSUZ_J01534, EUGRSUZ_J02986, EUGRSUZ_I01240, EUGRSUZ_I02315, EUGRSUZ_H00019, EUGRSUZ_H00351, EUGRSUZ_H00356, EUGRSUZ_H00352, EUGRSUZ_H00423, EUGRSUZ_H00348, EUGRSUZ_H00354, EUGRSUZ_H01270, EUGRSUZ_H01314, EUGRSUZ_H02535, EUGRSUZ_H02738, EUGRSUZ_H03922, EUGRSUZ_G01808, EUGRSUZ_G01810, EUGRSUZ_G02713, EUGRSUZ_G03283, EUGRSUZ_F03163, A0A059C6D3, EUGRSUZ_E02637, EUGRSUZ_E02635, EUGRSUZ_E03210, EUGRSUZ_E03148, A0A059C8Q6, EUGRSUZ_E03339, EUGRSUZ_E04305, EUGRSUZ_D00703, EUGRSUZ_C01164, EUGRSUZ_C03062, EUGRSUZ_C04375, EUGRSUZ_B00533, EUGRSUZ_A00073, EUGRSUZ_A00250, EUGRSUZ_A00723, EUGRSUZ_A01018, A0A059DFR1, EUGRSUZ_A01875, EUGRSUZ_A01880, A0A059DGK6, EUGRSUZ_A01877, EUGRSUZ_A02730, EUGRSUZ_A02864
O-methyltransferase domain: EUGRSUZ_L02242, EUGRSUZ_L01645, A0A058ZTT8, EUGRSUZ_L01146, EUGRSUZ_K00953, EUGRSUZ_K00950, A0A059A1C3, EUGRSUZ_K01696, EUGRSUZ_H00351, EUGRSUZ_H00356, EUGRSUZ_H00352, EUGRSUZ_H00348, EUGRSUZ_H00354, EUGRSUZ_H02535, EUGRSUZ_H03922, EUGRSUZ_G01808, EUGRSUZ_G01810, A0A059C6D3, EUGRSUZ_E02635, EUGRSUZ_E03210, EUGRSUZ_E03148, A0A059C8Q6, EUGRSUZ_E03339, EUGRSUZ_E04305, A0A059DFR1, EUGRSUZ_A01875, EUGRSUZ_A01880, A0A059DGK6
O-methyltransferase domain: EUGRSUZ_L01645, A0A058ZTT8, EUGRSUZ_K00953, A0A059A1C3, EUGRSUZ_K01696, EUGRSUZ_H00356, EUGRSUZ_H00352, EUGRSUZ_H00348, EUGRSUZ_H00354, EUGRSUZ_G01808, EUGRSUZ_G01810, A0A059C6D3, EUGRSUZ_E02635, EUGRSUZ_E03210, A0A059C8Q6, EUGRSUZ_E04305, A0A059DFR1, EUGRSUZ_A01875, EUGRSUZ_A01880, A0A059DGK6
O-methyltransferase domain: EUGRSUZ_K00953, EUGRSUZ_K01696, EUGRSUZ_H00356, EUGRSUZ_H00352, EUGRSUZ_H00348, EUGRSUZ_H00354, EUGRSUZ_G01808, EUGRSUZ_G01810, A0A059C6D3, EUGRSUZ_E02635, EUGRSUZ_E03210, A0A059DFR1, EUGRSUZ_A01875, EUGRSUZ_A01880
Mixed, incl. Ubiquilin, and S27a-like superfamily: EUGRSUZ_K00415, A0A059A3B1, EUGRSUZ_K02171, EUGRSUZ_K02172, EUGRSUZ_I01516, EUGRSUZ_H00892, EUGRSUZ_H03022, EUGRSUZ_G01858, A0A059BJ50, EUGRSUZ_B03309
O-methyltransferase domain: EUGRSUZ_K00953, EUGRSUZ_H00352, EUGRSUZ_G01808, A0A059C6D3, EUGRSUZ_E03210
O-methyltransferase domain: EUGRSUZ_H00356, EUGRSUZ_H00354, EUGRSUZ_G01810, EUGRSUZ_E02635, A0A059DFR1, EUGRSUZ_A01880
Ubiquilin, and Bovine L40 has been identified as a secondary RNA binding protein (PMID:3129699). L40 is fused to a ubiquitin protein (PMID:7488009).: EUGRSUZ_K00415, EUGRSUZ_K02171, EUGRSUZ_I01516, EUGRSUZ_H00892, EUGRSUZ_G01858
O-methyltransferase domain: EUGRSUZ_L02242, EUGRSUZ_L01146, EUGRSUZ_H02535, EUGRSUZ_H03922, EUGRSUZ_E03148, EUGRSUZ_E03339
Mixed, incl. Lysine methyltransferase, and Methyltransferase domain: EUGRSUZ_K00330, EUGRSUZ_K01374, EUGRSUZ_K02332, EUGRSUZ_J01534, EUGRSUZ_J02986, EUGRSUZ_I01240, EUGRSUZ_I02315, EUGRSUZ_H00019, EUGRSUZ_H00423, EUGRSUZ_H01270, EUGRSUZ_H01314, EUGRSUZ_H02738, EUGRSUZ_G02713, EUGRSUZ_G03283, EUGRSUZ_F03163, EUGRSUZ_C01164, EUGRSUZ_C03062, EUGRSUZ_C04375, EUGRSUZ_B00533, EUGRSUZ_A00073, EUGRSUZ_A00250, EUGRSUZ_A00723, EUGRSUZ_A01018, EUGRSUZ_A02730, EUGRSUZ_A02864
Mixed, incl. Methyltransferase domain, and Tyrosine-protein kinase, catalytic domain: EUGRSUZ_K00330, EUGRSUZ_I01240, EUGRSUZ_H00423, EUGRSUZ_H01314, EUGRSUZ_H02738, EUGRSUZ_G02713, EUGRSUZ_G03283, EUGRSUZ_C01164, EUGRSUZ_B00533, EUGRSUZ_A00250, EUGRSUZ_A00723, EUGRSUZ_A01018, EUGRSUZ_A02864
Methyltransferase domain, and PPR repeat: EUGRSUZ_I01240, EUGRSUZ_H01314, EUGRSUZ_G02713, EUGRSUZ_C01164, EUGRSUZ_A02864
Lysine methyltransferase, and Methyltransferase domain: EUGRSUZ_K02332, EUGRSUZ_J01534, EUGRSUZ_J02986, EUGRSUZ_I02315, EUGRSUZ_H00019, EUGRSUZ_H01270, EUGRSUZ_F03163, EUGRSUZ_C03062, EUGRSUZ_C04375, EUGRSUZ_A00073
tRNA N(3)-methylcytidine methyltransferase METTL2/6/8-like, and Methyltransferase domain: EUGRSUZ_J01534, EUGRSUZ_F03163, EUGRSUZ_C03062, EUGRSUZ_C04375, EUGRSUZ_A00073
Non-haem dioxygenase N-terminal domain: EUGRSUZ_L00350, EUGRSUZ_K00746, EUGRSUZ_K00742, EUGRSUZ_K00747, EUGRSUZ_K00749, EUGRSUZ_K00739, EUGRSUZ_K00750, EUGRSUZ_K03273, EUGRSUZ_K03274, EUGRSUZ_K03272, EUGRSUZ_K03275, EUGRSUZ_K03271, EUGRSUZ_J01036, EUGRSUZ_J03023, EUGRSUZ_I00887, EUGRSUZ_I01200, EUGRSUZ_I01192, EUGRSUZ_H02034, EUGRSUZ_H03097, EUGRSUZ_H03103, EUGRSUZ_H03105, EUGRSUZ_H03096, EUGRSUZ_H03119, EUGRSUZ_H03101, EUGRSUZ_H05152, EUGRSUZ_G00930, EUGRSUZ_F01241, EUGRSUZ_F02524, EUGRSUZ_D00691, EUGRSUZ_D01621, EUGRSUZ_D02288, EUGRSUZ_C00492, EUGRSUZ_C00322, EUGRSUZ_C01002, EUGRSUZ_C01027, EUGRSUZ_C00906, EUGRSUZ_C01023, EUGRSUZ_C01088, EUGRSUZ_C01505, EUGRSUZ_C01284, EUGRSUZ_C01317, EUGRSUZ_C03738, EUGRSUZ_C03743, A0A059CW91, EUGRSUZ_C04146, EUGRSUZ_C04393, EUGRSUZ_B02243, EUGRSUZ_A01598, EUGRSUZ_A02927, EUGRSUZ_A02642
2OG-Fe(II) oxygenase superfamily: EUGRSUZ_L00350, EUGRSUZ_K00746, EUGRSUZ_K00742, EUGRSUZ_K00747, EUGRSUZ_K00749, EUGRSUZ_K00739, EUGRSUZ_K00750, EUGRSUZ_K03273, EUGRSUZ_K03274, EUGRSUZ_K03275, EUGRSUZ_J01036, EUGRSUZ_I01200, EUGRSUZ_I01192, EUGRSUZ_H02034, EUGRSUZ_H03097, EUGRSUZ_H03103, EUGRSUZ_H03105, EUGRSUZ_H03096, EUGRSUZ_H03119, EUGRSUZ_H03101, EUGRSUZ_H05152, EUGRSUZ_G00930, EUGRSUZ_F01241, EUGRSUZ_F02524, EUGRSUZ_D00691, EUGRSUZ_D01621, EUGRSUZ_D02288, EUGRSUZ_C00492, EUGRSUZ_C00322, EUGRSUZ_C01002, EUGRSUZ_C01027, EUGRSUZ_C01023, EUGRSUZ_C01088, EUGRSUZ_C01505, EUGRSUZ_C01284, EUGRSUZ_C01317, EUGRSUZ_C03738, EUGRSUZ_C03743, A0A059CW91, EUGRSUZ_C04146, EUGRSUZ_C04393, EUGRSUZ_B02243, EUGRSUZ_A01598, EUGRSUZ_A02927, EUGRSUZ_A02642
2OG-Fe(II) oxygenase superfamily: EUGRSUZ_L00350, EUGRSUZ_K00746, EUGRSUZ_K00742, EUGRSUZ_K00747, EUGRSUZ_K00749, EUGRSUZ_K00739, EUGRSUZ_K03273, EUGRSUZ_K03274, EUGRSUZ_J01036, EUGRSUZ_I01200, EUGRSUZ_I01192, EUGRSUZ_H02034, EUGRSUZ_H03097, EUGRSUZ_H03103, EUGRSUZ_H03105, EUGRSUZ_H03096, EUGRSUZ_H03119, EUGRSUZ_H03101, EUGRSUZ_H05152, EUGRSUZ_G00930, EUGRSUZ_F01241, EUGRSUZ_F02524, EUGRSUZ_D00691, EUGRSUZ_D01621, EUGRSUZ_D02288, EUGRSUZ_C00492, EUGRSUZ_C00322, EUGRSUZ_C01027, EUGRSUZ_C01023, EUGRSUZ_C01505, EUGRSUZ_C01317, EUGRSUZ_C03738, EUGRSUZ_C03743, A0A059CW91, EUGRSUZ_C04146, EUGRSUZ_C04393, EUGRSUZ_B02243, EUGRSUZ_A01598, EUGRSUZ_A02927, EUGRSUZ_A02642
2OG-Fe(II) oxygenase superfamily: EUGRSUZ_K00746, EUGRSUZ_K00742, EUGRSUZ_K00747, EUGRSUZ_K00739, EUGRSUZ_K03273, EUGRSUZ_K03274, EUGRSUZ_J01036, EUGRSUZ_I01200, EUGRSUZ_I01192, EUGRSUZ_H02034, EUGRSUZ_H03097, EUGRSUZ_H03103, EUGRSUZ_H03096, EUGRSUZ_H03101, EUGRSUZ_H05152, EUGRSUZ_G00930, EUGRSUZ_F02524, EUGRSUZ_D01621, EUGRSUZ_C00322, EUGRSUZ_C01027, EUGRSUZ_C01023, EUGRSUZ_C01505, EUGRSUZ_C01317, EUGRSUZ_C03738, EUGRSUZ_C03743, A0A059CW91, EUGRSUZ_C04146, EUGRSUZ_C04393, EUGRSUZ_B02243, EUGRSUZ_A02927, EUGRSUZ_A02642
Non-haem dioxygenase N-terminal domain: EUGRSUZ_K00746, EUGRSUZ_K00747, EUGRSUZ_K00739, EUGRSUZ_K03273, EUGRSUZ_I01200, EUGRSUZ_I01192, EUGRSUZ_H02034, EUGRSUZ_H03097, EUGRSUZ_H03103, EUGRSUZ_H03096, EUGRSUZ_H03101, EUGRSUZ_G00930, EUGRSUZ_F02524, EUGRSUZ_D01621, EUGRSUZ_C01027, EUGRSUZ_C01023, EUGRSUZ_C01317, EUGRSUZ_C03738, EUGRSUZ_C03743, A0A059CW91, EUGRSUZ_C04146, EUGRSUZ_C04393, EUGRSUZ_B02243, EUGRSUZ_A02927, EUGRSUZ_A02642
Mixed, incl. 1-aminocyclopropane-1-carboxylate oxidase activity, and Gibberellin 20-oxidase activity: EUGRSUZ_K00746, EUGRSUZ_K00747, EUGRSUZ_K00739, EUGRSUZ_I01200, EUGRSUZ_H02034, EUGRSUZ_H03097, EUGRSUZ_H03103, EUGRSUZ_H03096, EUGRSUZ_G00930, EUGRSUZ_F02524, EUGRSUZ_C01023, EUGRSUZ_C01317, EUGRSUZ_C03743, EUGRSUZ_C04393
Mixed, incl. 1-aminocyclopropane-1-carboxylate oxidase activity, and Coumarin biosynthetic process: EUGRSUZ_K00746, EUGRSUZ_I01200, EUGRSUZ_H03096, EUGRSUZ_C01023, EUGRSUZ_C03743
Mixed, incl. Gibberellin 20-oxidase activity, and Coumarin biosynthetic process: EUGRSUZ_H03097, EUGRSUZ_G00930, EUGRSUZ_F02524, EUGRSUZ_C01317, EUGRSUZ_C04393
Mixed, incl. C-20 gibberellin 2-beta-dioxygenase activity, and Coumarin biosynthetic process: EUGRSUZ_K03273, EUGRSUZ_I01192, EUGRSUZ_H03101, EUGRSUZ_D01621, EUGRSUZ_C01027, EUGRSUZ_C03738, A0A059CW91, EUGRSUZ_C04146, EUGRSUZ_B02243, EUGRSUZ_A02927, EUGRSUZ_A02642
Mixed, incl. C-20 gibberellin 2-beta-dioxygenase activity, and S-glycoside biosynthetic process: A0A059CW91, EUGRSUZ_C04146, EUGRSUZ_B02243, EUGRSUZ_A02927, EUGRSUZ_A02642
Mixed, incl. Gibberellin 20-oxidase activity, and Coumarin biosynthetic process: EUGRSUZ_K03274, EUGRSUZ_J01036, EUGRSUZ_H05152, EUGRSUZ_C00322, EUGRSUZ_C01505
Root hair elongation, and Intestinal absorption: EUGRSUZ_L00350, EUGRSUZ_H03119, EUGRSUZ_D00691, EUGRSUZ_D02288, EUGRSUZ_C00492
Mixed, incl. 1-aminocyclopropane-1-carboxylate oxidase activity, and Coumarin biosynthetic process: EUGRSUZ_K00750, EUGRSUZ_K03275, EUGRSUZ_C01002, EUGRSUZ_C01088, EUGRSUZ_C01284
2OG-Fe(II) oxygenase superfamily: EUGRSUZ_L02122, EUGRSUZ_L01228, EUGRSUZ_K00743, EUGRSUZ_K00740, EUGRSUZ_J03027, EUGRSUZ_J03019, EUGRSUZ_I01185, EUGRSUZ_H00179, EUGRSUZ_H00181, EUGRSUZ_H03132, EUGRSUZ_H03124, EUGRSUZ_G00955, EUGRSUZ_G03406, EUGRSUZ_F02563, EUGRSUZ_F02566, EUGRSUZ_F02523, EUGRSUZ_E02878, EUGRSUZ_E02883, EUGRSUZ_E03977, EUGRSUZ_D00688, EUGRSUZ_C00493, EUGRSUZ_C01086, EUGRSUZ_C01028, EUGRSUZ_C01319, EUGRSUZ_C03757, EUGRSUZ_C03724, EUGRSUZ_C03734, A0A059CWM3, EUGRSUZ_B00474, EUGRSUZ_A02928
2OG-Fe(II) oxygenase superfamily: EUGRSUZ_K00743, EUGRSUZ_K00740, EUGRSUZ_I01185, EUGRSUZ_H00179, EUGRSUZ_H00181, EUGRSUZ_H03124, EUGRSUZ_G00955, EUGRSUZ_F02566, EUGRSUZ_E02878, EUGRSUZ_E02883, EUGRSUZ_E03977, EUGRSUZ_D00688, EUGRSUZ_C00493, EUGRSUZ_C01086, EUGRSUZ_C01028, EUGRSUZ_C01319, EUGRSUZ_C03757, EUGRSUZ_C03724
1-aminocyclopropane-1-carboxylate oxidase activity, and 2OG-Fe(II) oxygenase superfamily: EUGRSUZ_K00743, EUGRSUZ_I01185, EUGRSUZ_H03124, EUGRSUZ_G00955, EUGRSUZ_E02883, EUGRSUZ_E03977, EUGRSUZ_D00688, EUGRSUZ_C00493, EUGRSUZ_C01086, EUGRSUZ_C03757, EUGRSUZ_C03724
Mixed, incl. 1-aminocyclopropane-1-carboxylate oxidase activity, and S-glycoside biosynthetic process: EUGRSUZ_G00955, EUGRSUZ_E02883, EUGRSUZ_E03977, EUGRSUZ_D00688, EUGRSUZ_C01086, EUGRSUZ_C03757
Mixed, incl. 1-aminocyclopropane-1-carboxylate oxidase activity, and Coumarin metabolic process: EUGRSUZ_K00740, EUGRSUZ_H00179, EUGRSUZ_H00181, EUGRSUZ_F02566, EUGRSUZ_E02878, EUGRSUZ_C01028, EUGRSUZ_C01319
